A KEGG organism pathway
Organism: Microlunatus sp. Gsoil 973 (Prokaryotes > Bacteria > Actinomycetota > Microlunatus)
Genes are placed on KEGG's reference pathway by orthology. The organism may not use every step.

[Reactions]
- Daidzin => Daidzein. Daidzin + H2O <=> Daidzein + beta-D-Glucose (R13051, EC 3.2.1.21). Catalysed by beta-glucosidase: GJV80_19275; beta-glucosidase: GJV80_03855.
- Genistin => Genistein. Genistin + H2O <=> Genistein + beta-D-Glucose (R13052, EC 3.2.1.21). Catalysed by beta-glucosidase: GJV80_19275; beta-glucosidase: GJV80_03855.
- Rutin => Isoquercitrin. Rutin + H2O <=> Isoquercitrin + beta-L-Rhamnose (R13063, EC 3.2.1.40). Catalysed by alpha-L-rhamnosidase: GJV80_00355, GJV80_15055.
- Isoquercitrin => Quercetin. Isoquercitrin + H2O <=> Quercetin + beta-D-Glucose (R13065, EC 3.2.1.21). Catalysed by beta-glucosidase: GJV80_19275; beta-glucosidase: GJV80_03855.
- Naringin => Naringenin 7-O-beta-D-glucoside. Naringin + H2O <=> Naringenin 7-O-beta-D-glucoside + beta-L-Rhamnose (R13064, EC 3.2.1.40). Catalysed by alpha-L-rhamnosidase: GJV80_00355, GJV80_15055.
- Naringenin 7-O-beta-D-glucoside => Naringenin. Naringenin 7-O-beta-D-glucoside + H2O <=> Naringenin + beta-D-Glucose (R13081, EC 3.2.1.21). Catalysed by beta-glucosidase: GJV80_19275; beta-glucosidase: GJV80_03855.

Name of this pathway: Degradation of flavonoids - Microlunatus sp. Gsoil 973
KEGG pathway micg00946
Class: Metabolism > Biosynthesis of other secondary metabolites
